Pathway: Pyruvate metabolism - Actinosynnema pretiosum
KEGG pathway apre00620
Organism: Actinosynnema pretiosum (Prokaryotes > Bacteria > Actinomycetota > Actinosynnema)
Derived from the reference map by orthology, which does not show that the pathway is active here.
Class: Metabolism > Carbohydrate metabolism

Pyruvate oxidation, pyruvate => acetyl-CoA (module M00307, complete in this genome)
1) Pyruvate + Thiamin diphosphate => 2-(alpha-Hydroxyethyl)thiamine diphosphate. Pyruvate + Thiamin diphosphate <=> 2-(alpha-Hydroxyethyl)thiamine diphosphate + CO2 (R00014, EC 1.2.4.1). Catalysed by pyruvate dehydrogenase E1 component: aceE (CNX65_06595).
2) 2-(alpha-Hydroxyethyl)thiamine diphosphate + Enzyme N6-(lipoyl)lysine <=> [Dihydrolipoyllysine-residue acetyltransferase] S-acetyldihydrolipoyllysine + Thiamin diphosphate (R03270, EC 1.2.4.1). Catalysed by pyruvate dehydrogenase E1 component: aceE.
3) [Dihydrolipoyllysine-residue acetyltransferase] S-acetyldihydrolipoyllysine <=> Acetyl-CoA + Enzyme N6-(dihydrolipoyl)lysine. Acetyl-CoA + Enzyme N6-(dihydrolipoyl)lysine <=> CoA + [Dihydrolipoyllysine-residue acetyltransferase] S-acetyldihydrolipoyllysine (R02569, EC 2.3.1.12). Catalysed by pyruvate dehydrogenase E2 component (dihydrolipoyllysine-residue acetyltransferase): sucB (CNX65_06685).
  Alternative to steps 1-3: Pyruvate => Acetyl-CoA. Pyruvate + CoA + NAD+ <=> Acetyl-CoA + CO2 + NADH + H+ (R00209, EC 1.2.1.104). Catalysed by pyruvate dehydrogenase E1 component: aceE; dihydrolipoyl dehydrogenase: lpdA (CNX65_06690), lpdA (CNX65_30265); pyruvate dehydrogenase E2 component (dihydrolipoyllysine-residue acetyltransferase): sucB. Alternatively: 2 Reduced ferredoxin + Acetyl-CoA + CO2 + 2 H+ <=> 2 Oxidized ferredoxin + Pyruvate + CoA (R01196, EC 1.2.7.11). Catalysed by 2-oxoglutarate/2-oxoacid ferredoxin oxidoreductase subunit alpha: CNX65_32845; 2-oxoglutarate/2-oxoacid ferredoxin oxidoreductase subunit beta: CNX65_32850.
4) Enzyme N6-(dihydrolipoyl)lysine <=> Enzyme N6-(lipoyl)lysine. Enzyme N6-(dihydrolipoyl)lysine + NAD+ <=> Enzyme N6-(lipoyl)lysine + NADH + H+ (R07618, EC 1.8.1.4). Catalysed by dihydrolipoyl dehydrogenase: lpdA.

Further reactions
  Acetyl phosphate <=> Acetate. ATP + Acetate <=> ADP + Acetyl phosphate (R00315, EC 2.7.2.1). Catalysed by acetate kinase: CNX65_09590, CNX65_16970.
  Oxaloacetate <=> (S)-Malate. (S)-Malate + NAD+ <=> Oxaloacetate + NADH + H+ (R00342, EC 1.1.1.37). Catalysed by malate dehydrogenase: CNX65_31860.
  Pyruvate <=> Phosphoenolpyruvate. ATP + Pyruvate + H2O <=> AMP + Phosphoenolpyruvate + Orthophosphate (R00199, EC 2.7.9.2). Catalysed by pyruvate, water dikinase: CNX65_20645.
  Phosphoenolpyruvate => Pyruvate. ATP + Pyruvate <=> ADP + Phosphoenolpyruvate (R00200, EC 2.7.1.40). Catalysed by pyruvate kinase: pyk (CNX65_27875).
  Acetyl phosphate => Acetate. Acetyl phosphate + H2O <=> Acetate + Orthophosphate (R00317, EC 3.6.1.7). Catalysed by acylphosphatase: CNX65_29245.
  Acetyl-CoA + Formate <=> Pyruvate. Acetyl-CoA + Formate <=> CoA + Pyruvate (R00212, EC 2.3.1.54). Catalysed by formate C-acetyltransferase: CNX65_12290.
  Acetate <=> Acetyl adenylate. ATP + Acetate <=> Diphosphate + Acetyl adenylate (R00316, EC 6.2.1.1). Catalysed by acetyl-CoA synthetase: acs (CNX65_01240), CNX65_11580.
  Acetyl adenylate <=> Acetyl-CoA. Acetyl adenylate + CoA <=> AMP + Acetyl-CoA (R00236, EC 6.2.1.1). Catalysed by acetyl-CoA synthetase: acs, CNX65_11580.
  Acetyl-CoA => Acetoacetyl-CoA. 2 Acetyl-CoA <=> CoA + Acetoacetyl-CoA (R00238, EC 2.3.1.9). Catalysed by acetyl-CoA C-acetyltransferase: CNX65_03490, CNX65_21875, CNX65_27765, CNX65_30035, CNX65_34465.
  Acetyl-CoA => (S)-Malate. (S)-Malate + CoA <=> Acetyl-CoA + H2O + Glyoxylate (R00472, EC 2.3.3.9). Catalysed by malate synthase: aceB (CNX65_10015), aceB (CNX65_29175).
  (S)-Malate <=> Pyruvate. (S)-Malate + NAD+ <=> Pyruvate + CO2 + NADH + H+ (R00214, EC 1.1.1.38). Catalysed by malate dehydrogenase (oxaloacetate-decarboxylating): CNX65_02360, CNX65_30925.
  Pyruvate => Oxaloacetate. ATP + Pyruvate + HCO3- <=> ADP + Orthophosphate + Oxaloacetate (R00344, EC 6.4.1.1). Catalysed by pyruvate carboxylase: CNX65_29350.
  Pyruvate => Acetate. Pyruvate + Ubiquinone + H2O <=> Acetate + Ubiquinol + CO2 (R03145, EC 1.2.5.1). Catalysed by pyruvate dehydrogenase (quinone): CNX65_17110.
  Acetyl-CoA => Malonyl-CoA. ATP + Acetyl-CoA + HCO3- <=> ADP + Orthophosphate + Malonyl-CoA (R00742, EC 6.4.1.2). Catalysed by acetyl-CoA/propionyl-CoA/long-chain acyl-CoA carboxylase, biotin carboxylase, biotin carboxyl carrier protein: CNX65_31415.
  Acetyl-CoA => alpha-Isopropylmalate. alpha-Isopropylmalate + CoA <=> Acetyl-CoA + 3-Methyl-2-oxobutanoic acid + H2O (R01213, EC 2.3.3.13). Catalysed by 2-isopropylmalate synthase: leuA (CNX65_00995), CNX65_29585.
  Phosphoenolpyruvate => Pyruvate. Nucleoside triphosphate + Pyruvate <=> NDP + Phosphoenolpyruvate (R02320, EC 2.7.1.40). Catalysed by pyruvate kinase: pyk.
  Oxaloacetate <=> Phosphoenolpyruvate. GTP + Oxaloacetate <=> GDP + Phosphoenolpyruvate + CO2 (R00431, EC 4.1.1.32). Catalysed by phosphoenolpyruvate carboxykinase (GTP): CNX65_34565.
  Oxaloacetate <=> Phosphoenolpyruvate. ITP + Oxaloacetate <=> IDP + Phosphoenolpyruvate + CO2 (R00726, EC 4.1.1.32). Catalysed by phosphoenolpyruvate carboxykinase (GTP): CNX65_34565.
  (S)-Malate <=> Fumarate. (S)-Malate <=> Fumarate + H2O (R01082, EC 4.2.1.2). Catalysed by fumarate hydratase, class I: CNX65_07400; fumarate hydratase, class II: aspA (CNX65_03595).
  (S)-Lactate => Acetate. (S)-Lactate + Oxygen <=> Acetate + CO2 + H2O (R00319, EC 1.13.12.4). Catalysed by lactate 2-monooxygenase: CNX65_05400.
  Ethanol <=> Acetaldehyde. Ethanol + NADP+ <=> Acetaldehyde + NADPH + H+ (R00746, EC 1.1.1.2). Catalysed by alcohol/geraniol dehydrogenase (NADP+): CNX65_16865; alcohol dehydrogenase (NADP+): CNX65_19840, CNX65_24795.
  Acetaldehyde <=> Acetate. Acetaldehyde + NADP+ + H2O <=> Acetate + NADPH + H+ (R00711, EC 1.2.1.-). Catalysed by aldehyde dehydrogenase: CNX65_05475.
  Ethanol <=> Acetaldehyde. Ethanol + NAD+ <=> Acetaldehyde + NADH + H+ (R00754, EC 1.1.1.1). Catalysed by alcohol dehydrogenase, propanol-preferring: CNX65_09515, CNX65_16000.
  (R)-S-Lactoylglutathione => (R)-Lactate. (R)-S-Lactoylglutathione + H2O <=> Glutathione + (R)-Lactate (R01736, EC 3.1.2.6). Catalysed by hydroxyacylglutathione hydrolase: CNX65_08490.
  (R)-S-Lactoylglutathione <=> Methylglyoxal. (R)-S-Lactoylglutathione <=> Glutathione + Methylglyoxal (R02530, EC 4.4.1.5). Catalysed by lactoylglutathione lyase: CNX65_09250.

Compounds on the reference map, across all species
Pyruvate; Acetyl-CoA; Acetate; Oxaloacetate; Succinate; Formate; Thiamin diphosphate; Phosphoenolpyruvate; Malonyl-CoA; Acetaldehyde; Fumarate; (S)-Malate; (S)-Lactate; Acetyl phosphate; (R)-Lactate; Acetoacetyl-CoA; (S)-Lactaldehyde; Ethanol; Methylglyoxal; (R)-Lactaldehyde; (R)-2-Hydroxybutane-1,2,4-tricarboxylate; (R)-2-Ethylmalate; alpha-Isopropylmalate; Acetylenedicarboxylate; (R)-S-Lactoylglutathione; 2-Hydroxyethylenedicarboxylate; 2-(alpha-Hydroxyethyl)thiamine diphosphate; Acetyl adenylate; 2-Propylmalate; Enzyme N6-(lipoyl)lysine; Enzyme N6-(dihydrolipoyl)lysine; [Dihydrolipoyllysine-residue acetyltransferase] S-acetyldihydrolipoyllysine

Modules complete in this genome
  Pyruvate oxidation, pyruvate => acetyl-CoA (M00307)

Related pathways
  Glycolysis / Gluconeogenesis; Citrate cycle (TCA cycle); Fatty acid biosynthesis; Alanine, aspartate and glutamate metabolism; Glycine, serine and threonine metabolism; Valine, leucine and isoleucine biosynthesis; Lysine biosynthesis; Glyoxylate and dicarboxylate metabolism; Propanoate metabolism; Butanoate metabolism; Nicotinate and nicotinamide metabolism; Biosynthesis of enediyne antibiotics
